Target: Cdk16
Organism: Rattus norvegicus (translated from human by orthology)
Identifier: A0A8J8YEJ1

Regulation collected from pathway and interaction resources:
1. Prkaca inhibits Cdk16 [HPRD, HPRD-phos, Kinexus, PhosphoPoint, PhosphoSite, SIGNOR, iPTMnet, phosphoELM; PMID 12154078, 17322306, 18212344, 18669648, 18691976, 18767875, 19651622, 20068231, 22184064, 22798068, 26305884]
2. Cdk16 acts on Cdk16 [HINT, HPRD, HPRD-phos, iPTMnet; PMID 28057719, 17192257, 18212344, 18669648, 18691976, 19413330]
3. Cdk5 (Cyclin-dependent kinase 5) activates Cdk16 [HINT, HPRD, HPRD-phos, PhosphoPoint, PhosphoSite, REACH, SIGNOR, Sparser, iPTMnet, phosphoELM; PMID 12084709, 32707033, 18691976, 21335063]
4. Cdk2 acts on Cdk16 [HINT, HPRD, PhosphoSite, iPTMnet, phosphoELM; PMID 26496610, 33961781]
5. A6IFX6 acts on Cdk16 [HPRD, IntAct, PhosphoSite, phosphoELM; PMID 33961781]
6. Cdk1 (Cyclin-dependent kinase 1) acts on Cdk16 [HPRD, NetworKIN, PhosphoSite, phosphoELM; PMID 17570479]
7. Signalling regulators without a cited paper, each acts on Cdk16: A0A8I5ZYM4, A0A8I6A6S0, A6K295, A6KIJ0, Cdk10, Cdk11b, Cdk12, Cdk18, Cdk20, Cdk7, Cdk9, Prkx [HPRD, PhosphoSite, phosphoELM]; Brsk2 [PhosphoSite, iPTMnet]
8. Signalling regulators without a cited paper, each activates Cdk16: Camkk2 [Wang]
9. Binding partners, no direction known: A6HJD2 [HINT, Lit-BM-17; PMID 25184681, 33961781, 9738006, 22990118, 26186194]; Ccnyl1 [HINT, IntAct, Lit-BM-17; PMID 22184064, 25852190, 26496610, 32707033, 33961781, 26186194]